L-methionine biosynthesis via de novo pathway in Aliirhizobium smilacinae

Class: Amino-acid biosynthesis. Proteins placed by automatic annotation (unreviewed entries).

Sub-pathway: L-homocysteine from O-succinyl-L-homoserine
Step 1 of 1. Genes: metZ (FHP24_08510, A0A5C4XUD7)
  O-succinyl-L-homoserine + hydrogen sulfide = L-homocysteine + succinate [RHEA:27826]

Sub-pathway: L-homoserine from L-aspartate
Step 1 of 3: aspartate kinase (EC 2.7.2.4). Genes: FHP24_28010 (A0A5C4X879)
  L-aspartate + ATP = 4-phospho-L-aspartate + ADP [RHEA:23776]
Step 2 of 3: aspartate-semialdehyde dehydrogenase (EC 1.2.1.11). Genes: asd (FHP24_25345, A0A5C4XAY2)
  L-aspartate 4-semialdehyde + phosphate + NADP(+) = 4-phospho-L-aspartate + NADPH + H(+) [RHEA:24284]

Sub-pathway: L-methionine from L-homocysteine (MetH route)
Step 1 of 1: methionine synthase (EC 2.1.1.13). Genes: metH (FHP24_19660, A0A5C4XG30)
  (6S)-5-methyl-5,6,7,8-tetrahydrofolate + L-homocysteine = (6S)-5,6,7,8-tetrahydrofolate + L-methionine [RHEA:11172]

Sub-pathway: O-acetyl-L-homoserine from L-homoserine
Step 1 of 1: homoserine O-acetyltransferase (EC 2.3.1.31). Genes: metAA (FHP24_24260, A0A5C4XC38)
  L-homoserine + acetyl-CoA = O-acetyl-L-homoserine + CoA [RHEA:13701]

Not placed at a step:
Other members. Genes: FHP24_01185 (A0A5C4XNM4)
